RNA biosynthesis > RNA polymerase II-dependent transcription > transcription initiation > TFIIe basal transcription factor heterodimer > subunit beta
Citrus clementina, MapMan bin assignment (PLAZA 5.0)

Identifier: 15.3.3.3.2
Parent bin: RNA biosynthesis > RNA polymerase II-dependent transcription > transcription initiation > TFIIe basal transcription factor heterodimer

Genes assigned to this bin (1):
- LOC18046484 (general transcription factor IIE subunit 2)
